Organism: Desulfomarina profundi. Proteins placed by automatic annotation (unreviewed entries).

Sub-pathway: L-leucine from 3-methyl-2-oxobutanoate
Step 2 of 4: 3-isopropylmalate dehydratase (EC 4.2.1.33). Genes: leuC (DGMP_15350, A0A8D5FVU6)
  (2R,3S)-3-isopropylmalate = (2S)-2-isopropylmalate [RHEA:32287]
Step 3 of 4: 3-isopropylmalate dehydrogenase (EC 1.1.1.85). Genes: leuB (DGMP_25720, A0A8D5JHT5)
  (2R,3S)-3-isopropylmalate + NAD(+) = 4-methyl-2-oxopentanoate + CO2 + NADH [RHEA:32271]

Pathway: L-leucine biosynthesis (amino-acid biosynthesis) in Desulfomarina profundi.
